Galactose metabolism in Bacteroides reticulotermitis JCM 10512

Class: Carbohydrate metabolism. Proteins placed by automatic annotation (unreviewed entries).

Member: UDP-glucose 4-epimerase (EC 5.1.3.2). Genes: JCM10512_157 (W4UMZ8)
  UDP-alpha-D-glucose = UDP-alpha-D-galactose [RHEA:22168]
